Organism: Longimycelium tulufanense. Proteins placed by automatic annotation (unreviewed entries).

Sub-pathway: menaquinol from 1,4-dihydroxy-2-naphthoate
Step 1 of 2: 1,4-dihydroxy-2-naphthoate polyprenyltransferase (EC 2.5.1.74). Genes: menA (GCM10012275_45710, A0A8J3FXQ0)
  an all-trans-polyprenyl diphosphate + 1,4-dihydroxy-2-naphthoate + H(+) = a 2-demethylmenaquinol + CO2 + diphosphate [RHEA:26478]
Step 2 of 2: demethylmenaquinone methyltransferase (EC 2.1.1.163). Genes: menG (GCM10012275_24750, A0A8J3CB05)
  a 2-demethylmenaquinol + S-adenosyl-L-methionine = a menaquinol + S-adenosyl-L-homocysteine + H(+) [RHEA:42640]

Not placed at a step:
Member: o-succinylbenzoate synthase (EC 4.2.1.113). Genes: menC (GCM10012275_00880, A0A8J3FUA4)
  (1R,6R)-6-hydroxy-2-succinyl-cyclohexa-2,4-diene-1-carboxylate = 2-succinylbenzoate + H2O [RHEA:10196]
Member: 2-succinyl-5-enolpyruvyl-6-hydroxy-3-cyclohexene-1-carboxylic-acid synthase (EC 2.2.1.9). Genes: menD (GCM10012275_63180, A0A8J3CKT9)
  isochorismate + 2-oxoglutarate + H(+) = 5-enolpyruvoyl-6-hydroxy-2-succinyl-cyclohex-3-ene-1-carboxylate + CO2 [RHEA:25593]

Pathway: menaquinone biosynthesis (quinol/quinone metabolism) in Longimycelium tulufanense.
